Pyruvate fermentation to lactate in Smithornis capensis

Class: Fermentation. Proteins placed by automatic annotation (unreviewed entries).

Sub-pathway: (S)-lactate from pyruvate
Step 1 of 1: L-lactate dehydrogenase (EC 1.1.1.27). Genes: Ldha (SMICAP_R06003, A0A7K8Q9R1)
  (S)-lactate + NAD(+) = pyruvate + NADH + H(+) [RHEA:23444]
